Pathway: Styrene degradation - Rhizobium bangladeshense
KEGG pathway rban00643
Organism: Rhizobium bangladeshense (Prokaryotes > Bacteria > Alphaproteobacteria > Rhizobium)
Projected from a reference pathway through KEGG orthologs, so not all of it need apply to this organism.
Only part of this genome's gene assignments is listed here.
Class: Metabolism > Xenobiotics biodegradation and metabolism

Reactions:
* Homogentisate => 4-Maleylacetoacetate. Homogentisate + Oxygen <=> 4-Maleylacetoacetate (R02519, EC 1.13.11.5). Catalysed by homogentisate 1,2-dioxygenase: J2J98_08715.
* 4-Maleylacetoacetate <=> 4-Fumarylacetoacetate (R03181, EC 5.2.1.2). Catalysed by maleylacetoacetate isomerase: maiA (J2J98_08725), maiA (J2J98_12080).
* 4-Fumarylacetoacetate => Fumarate + Acetoacetate. Acetoacetate + Fumarate <=> 4-Fumarylacetoacetate + H2O (R01364, EC 3.7.1.2). Catalysed by fumarylacetoacetate (FAA) hydrolase: J2J98_08720.
* Lactoyl-CoA => (S)-Lactate. Lactoyl-CoA + Acetate <=> (S)-Lactate + Acetyl-CoA (R05508, EC 2.8.3.1). Catalysed by propionate CoA-transferase: J2J98_08560, J2J98_23835.
* Acrylonitrile => Acrylamide. Acrylamide <=> Acrylonitrile + H2O (R05379, EC 4.2.1.84). Catalysed by nitrile hydratase subunit alpha: nthA (J2J98_14020); nitrile hydratase subunit beta: nthB (J2J98_14015).
* Acrylamide => Acrylic acid. Acrylic acid + Ammonia <=> Acrylamide + H2O (R05551, EC 3.5.1.4). Catalysed by amidase: J2J98_29885, J2J98_30065.
* 3-Vinylcatechol => 2-Hydroxy-6-oxoocta-2,4,7-trienoate. 3-Vinylcatechol + Oxygen <=> 2-Hydroxy-6-oxoocta-2,4,7-trienoate (R05404, EC 1.13.11.2). Catalysed by catechol 2,3-dioxygenase: J2J98_06160.
* Phenylacetonitrile => 2-Phenylacetamide. Phenylacetonitrile + H2O <=> 2-Phenylacetamide (R07854, EC 4.2.1.84). Catalysed by nitrile hydratase subunit alpha: nthA; nitrile hydratase subunit beta: nthB.
* 2-Phenylacetamide => Phenylacetic acid. 2-Phenylacetamide + H2O <=> Phenylacetic acid + Ammonia (R02540, EC 3.5.1.4). Catalysed by amidase: J2J98_29885, J2J98_30065.
* Phenylacetonitrile => Phenylacetic acid. Phenylacetonitrile + 2 H2O <=> Phenylacetic acid + Ammonia (R07855, EC 3.5.5.1). Catalysed by nitrilase: J2J98_26875.
